Organism: Setaria italica
Source: SetariaCyc table of 20230103 (computationally predicted pathway/genome database)

Reaction steps:
1. 4-coumarate + coenzyme A + ATP => (E)-4-coumaroyl-CoA + AMP + diphosphate (EC 6.2.1.12)
   enzyme: 4-coumarate--CoA ligase, encoded by Seita.9G537200, Seita.9G554000, Seita.1G283300, Seita.1G065800, Seita.6G167900, Seita.6G093400, Seita.4G191500, Seita.3G265000
2. 3 H+ + (E)-4-coumaroyl-CoA + 3 malonyl-CoA => naringenin chalcone + 3 CO2 + 4 coenzyme A (EC 2.3.1.74)
   enzyme: naringenin-chalcone synthase, encoded by Seita.9G216100, Seita.9G142900, Seita.7G036700, Seita.7G036600, Seita.7G249300, Seita.8G105600, Seita.8G139300, Seita.8G139600, Seita.8G125800, Seita.8G139500, Seita.8G140200, Seita.8G139800
3. naringenin chalcone => (2S)-naringenin (EC 5.5.1.6)
   enzyme: chalcone isomerase, encoded by Seita.2G360500, Seita.8G013300, Seita.3G108800, Seita.4G087400, Seita.7G301600, Seita.1G143800, Seita.1G339600, Seita.9G034700
4. (2S)-naringenin + a reduced [NADPH-hemoprotein reductase] + dioxygen => 2-hydroxynaringenin + an oxidized [NADPH-hemoprotein reductase] + H2O + H+ (EC 1.14.14.162)
   no enzyme is linked to this step in the database
5. 2-hydroxynaringenin <=> dibenzoylmethane (spontaneous)
6. UDP-α-D-glucose + dibenzoylmethane => 3-C-glucosyl-2,4,4',6-tetrahydroxydibenzoylmethane + UDP + H+ (EC 2.4.1.360)
   enzyme: 2,4,4',6-tetrahydroxydibenzoylmethane 3-C-glucosyltransferase, encoded by Seita.4G127200, Seita.4G127100, Seita.4G127300
7. UDP-α-D-glucose + 3-C-glucosyl-2,4,4',6-tetrahydroxydibenzoylmethane => 3,5-di-C-glucosyl-2,4,4',6-tetrahydroxydibenzoylmethane + UDP + H+ (EC 2.4.1.-)
   no enzyme is linked to this step in the database
8. 3,5-di-C-glucosyl-2,4,4',6-tetrahydroxydibenzoylmethane => vicenin-2 + H2O (EC 4.2.1.M14)
   no enzyme is linked to this step in the database
9. 3-C-glucosyl-2,4,4',6-tetrahydroxydibenzoylmethane => vitexin + H2O (EC 4.2.1.M14)
   no enzyme is linked to this step in the database
   follows step 6
10. 3-C-glucosyl-2,4,4',6-tetrahydroxydibenzoylmethane => isovitexin + H2O (EC 4.2.1.M14)
   no enzyme is linked to this step in the database
   follows step 6
11. 3-C-glucosyl-2,4,4',6-tetrahydroxydibenzoylmethane <=> 6-C-glucosyl-2-hydroxynaringenin (spontaneous)
   follows step 6
12. (E)-4-coumaroyl-CoA + NADPH + H+ => dihydro-4-coumaroyl-CoA + NADP+ (EC 1.3.1.117)
   no enzyme is linked to this step in the database
   follows step 1
13. dihydro-4-coumaroyl-CoA + 3 malonyl-CoA + 3 H+ => phloretin + 4 coenzyme A + 3 CO2 (EC 2.3.1.74)
   enzyme: phloretin synthase, encoded by Seita.8G096200
14. UDP-α-D-glucose + phloretin => nothofagin + UDP + H+ (EC 2.4.1.360)
   enzyme: phloretin 3-C-glucosyltransferase, encoded by Seita.4G127300, Seita.4G127100, Seita.4G127200
15. UDP-α-D-glucose + nothofagin => 3',5'-di-C-glucosylphloretin + UDP + H+ (EC 2.4.1.-)
   no enzyme is linked to this step in the database

Genes (32): Seita.9G537200, Seita.9G554000, Seita.1G283300, Seita.1G065800, Seita.6G167900, Seita.6G093400, Seita.4G191500, Seita.3G265000, Seita.9G216100, Seita.9G142900, Seita.7G036700, Seita.7G036600, Seita.7G249300, Seita.8G105600, Seita.8G139300, Seita.8G139600, Seita.8G125800, Seita.8G139500, Seita.8G140200, Seita.8G139800, Seita.2G360500, Seita.8G013300, Seita.3G108800, Seita.4G087400, Seita.7G301600, Seita.1G143800, Seita.1G339600, Seita.9G034700, Seita.4G127200, Seita.4G127100, Seita.4G127300, Seita.8G096200

Pathway name: flavonoid di-C-glucosylation

Identifier: PWY-7897
Pathway class: Flavonoid Biosynthesis
Expected taxonomic range: Magnoliopsida
Expected taxonomic range: Magnoliopsida
References: PMID 28370711, 26462718

Summary (from the reference record of this pathway):
General Background Most flavonoid glycosides are O-glycosides, in which the sugar is linked to the flavonoid skeleton by an oxygen atom. In C-glycossylated flavonoids the anomeric carbon of the sugar is directly bound to an aromatic ring carbon through a C-C bond [PMID 17404902, 16305533]. Unlike the O-glycosidic bonds, C-glycosidic bonds are resistant to acid hydrolysis and glycosidase cleavage, and thus exhibit different properties from other glycosides [PMID 26462718]. C-glycosylated compounds occur in many plants, including species of bryophytes, pteridophytes, gymnosperms, and angiosperms. In addition, C-glycosides of flavonoids have been found in many plants. For example, citrus plants contain a large amount of C-glycosylflavonoids in their fruits and leaves, including both mono- and di-C-glucosides [PMID 11397442, 17960080]. C-glycosylated flavonoids are known to have medicinal properties, including antioxidant, antitumor, hepatoprotective, antidiabetic, and anti-inflammatory activities, indicating the potential health benefits of these compounds [PMID 26462718]. About This Pathway The enzymes that form the C-C bond of C-glycosylated compounds are known as C-glycosyltransferases (CGTs). Several CGT genes were identified from citrus trees, including Citrus clementina (clementine), Citrus hanaju, Citrus japonica (Kumquat), Citrus sinensis (navel orange), Citrus trifoliata (trifoliate orange), and Citrus unshiu (satsuma mandarin). The enzymes were more than 95% identical to each other, and 48% and 44% identical to the enzymes from rice and buckwheat, respectively [PMID 28370711]. The genes from Citrus japonica and Citrus unshiu were recombinantly expressed and purified and their activity was studied in detail. Both enzymes could act on the open-circular form of the flavanone 2-hydroxynaringenin. While the product of this glycosylation can undergo dehydration to form vitexin and isovitexin (probably due to the activity of an uncharacterized enzyme), it could also be C-glucosylated again. The second glycosylation also requires the open circular form of the substrate, as the enzyme does not act on vitexin and isovitexin. The product of this second glucosylation can also undergo dehydration, forming vicenin-2. The results indicate that the citrus CGT is able to catalyze both the first C-glucosylation and the successive second C-glucosylation of flavonoids [PMID 28370711]. In addition to its activity against the open circular forms of 2-hydroxyflavanones such as 2-hydroxynaringenin and 2,5,7-trihydroxyflavanone, the enzyme was also active against flavonoids having 2',4',6'-trihydroxyacetophenone-like structures such as phloretin, 2,4,6-trihydroxybenzophenone, 2',4',6'-trihydroxyacetophenone, 2,4,6-trihydroxybenzaldehyde, and maclurin, although with 2',4',6'-trihydroxyacetophenone, 2,4,6-trihydroxybenzaldehyde, and maclurin the enzyme formed only mono-C-glucosides. UDP-xylose could be used as an alternative sugar donor [PMID 28370711]. The enzyme did not act on compounds without the 2',4',6'-trihydroxyacetophenone structure, such as (2S)-naringenin, apigenin, quercetin, isoliquiritigenin, n-propyl gallate, and 2,4'-dihydroxyacetophenone [PMID 28370711].
